Pantothenate and CoA biosynthesis - Burkholderia sp. YI23
KEGG pathway byi00770
Organism: Burkholderia sp. YI23 (Prokaryotes > Bacteria > Betaproteobacteria > Burkholderia)
Projected from a reference pathway through KEGG orthologs, so not all of it need apply to this organism.
Class: Metabolism > Metabolism of cofactors and vitamins

## Pantothenate biosynthesis, valine/L-aspartate => pantothenate (module M00119, complete in this genome)
1) L-Valine <=> 3-Methyl-2-oxobutanoic acid. L-Valine + 2-Oxoglutarate <=> 3-Methyl-2-oxobutanoic acid + L-Glutamate (R01214, EC 2.6.1.42). Catalysed by branched-chain amino acid aminotransferase: BYI23_A004650, BYI23_A012800.
2) 3-Methyl-2-oxobutanoic acid => 2-Dehydropantoate. 5,10-Methylenetetrahydrofolate + 3-Methyl-2-oxobutanoic acid + H2O <=> Tetrahydrofolate + 2-Dehydropantoate (R01226, EC 2.1.2.11). Catalysed by 3-methyl-2-oxobutanoate hydroxymethyltransferase: BYI23_A004230.
3) 2-Dehydropantoate <=> (R)-Pantoate. (R)-Pantoate + NADP+ <=> 2-Dehydropantoate + NADPH + H+ (R02472, EC 1.1.1.169). Catalysed by 2-dehydropantoate 2-reductase: BYI23_C001450, BYI23_D012700, BYI23_B005610, BYI23_A013860, BYI23_B008720, BYI23_C006510, BYI23_B010450, BYI23_B012110.
4) New starting compound: L-Aspartate => beta-Alanine. L-Aspartate <=> beta-Alanine + CO2 (R00489, EC 4.1.1.11). Catalysed by aspartate 1-decarboxylase: BYI23_A006080, BYI23_D015920.
5) (R)-Pantoate + beta-Alanine => Pantothenate. ATP + (R)-Pantoate + beta-Alanine <=> AMP + Diphosphate + Pantothenate (R02473, EC 6.3.2.1). Catalysed by pantoate--beta-alanine ligase: BYI23_A006090.

## Coenzyme A biosynthesis, pantothenate => CoA (module M00120, complete in this genome)
1) Pantothenate => D-4'-Phosphopantothenate. ATP + Pantothenate <=> ADP + D-4'-Phosphopantothenate (R03018, EC 2.7.1.33). Catalysed by type III pantothenate kinase: BYI23_A001490.
2) D-4'-Phosphopantothenate => (R)-4'-Phosphopantothenoyl-L-cysteine. CTP + D-4'-Phosphopantothenate + L-Cysteine <=> CMP + Diphosphate + (R)-4'-Phosphopantothenoyl-L-cysteine (R04231, EC 6.3.2.5). Catalysed by phosphopantothenoylcysteine decarboxylase / phosphopantothenate---cysteine ligase: BYI23_A005410.
3) (R)-4'-Phosphopantothenoyl-L-cysteine => Pantetheine 4'-phosphate. (R)-4'-Phosphopantothenoyl-L-cysteine <=> Pantetheine 4'-phosphate + CO2 (R03269, EC 4.1.1.36). Catalysed by phosphopantothenoylcysteine decarboxylase / phosphopantothenate---cysteine ligase: BYI23_A005410.
4) Pantetheine 4'-phosphate <=> Dephospho-CoA. ATP + Pantetheine 4'-phosphate <=> Diphosphate + Dephospho-CoA (R03035, EC 2.7.7.3). Catalysed by pantetheine-phosphate adenylyltransferase: BYI23_A002430.
5) Dephospho-CoA => CoA. ATP + Dephospho-CoA <=> ADP + CoA (R00130, EC 2.7.1.24). Catalysed by dephospho-CoA kinase: BYI23_A022710.

## Pyrimidine degradation, uracil => beta-alanine, thymine => 3-aminoisobutanoate (module M00046, complete in this genome)
1) Uracil <=> 5,6-Dihydrouracil. 5,6-Dihydrouracil + NAD+ <=> Uracil + NADH + H+ (R00977, EC 1.3.1.1). Catalysed by dihydropyrimidine dehydrogenase (NAD+) subunit PreT: BYI23_B009010; dihydropyrimidine dehydrogenase (NAD+) subunit PreA: BYI23_B009000.
2) 5,6-Dihydrouracil => 3-Ureidopropionate. 5,6-Dihydrouracil + H2O <=> 3-Ureidopropionate (R02269, EC 3.5.2.2). Catalysed by dihydropyrimidinase: BYI23_A013550, BYI23_B008980, BYI23_C007360.
3) 3-Ureidopropionate => beta-Alanine. 3-Ureidopropionate + H2O <=> beta-Alanine + CO2 + Ammonia (R00905, EC 3.5.1.6). Catalysed by beta-ureidopropionase / N-carbamoyl-L-amino-acid hydrolase: BYI23_D012300, BYI23_D002540, BYI23_C001790, BYI23_C003550, BYI23_B009020, BYI23_C004620, BYI23_C005320, BYI23_B010600.
4) New starting compound: Thymine => (R)-5,6-Dihydrothymine. (R)-5,6-Dihydrothymine + NAD+ <=> Thymine + NADH + H+ (R11026, EC 1.3.1.1). Catalysed by dihydropyrimidine dehydrogenase (NAD+) subunit PreT: BYI23_B009010; dihydropyrimidine dehydrogenase (NAD+) subunit PreA: BYI23_B009000.
5) (R)-5,6-Dihydrothymine => (R)-3-Ureidoisobutyrate. (R)-5,6-Dihydrothymine + H2O <=> (R)-3-Ureidoisobutyrate (R03055, EC 3.5.2.2). Catalysed by dihydropyrimidinase: BYI23_A013550, BYI23_B008980, BYI23_C007360.
6) (R)-3-Ureidoisobutyrate => (R)-3-Amino-2-methylpropanoate. (R)-3-Ureidoisobutyrate + H2O <=> (R)-3-Amino-2-methylpropanoate + CO2 + Ammonia (R04666, EC 3.5.1.6). Catalysed by beta-ureidopropionase / N-carbamoyl-L-amino-acid hydrolase: BYI23_D012300, BYI23_D002540, BYI23_C001790, BYI23_C003550, BYI23_B009020, BYI23_C004620, BYI23_C005320, BYI23_B010600.

## Further reactions
- 3-Aminopropanal => beta-Alanine. 3-Aminopropanal + NAD+ + H2O <=> beta-Alanine + NADH + H+ (R00904, EC 1.2.1.3). Catalysed by aldehyde dehydrogenase (NAD+): BYI23_B010500, BYI23_A020160, BYI23_C009740, BYI23_C012780, BYI23_C009260, BYI23_C012180, BYI23_C010710, BYI23_D005810, badh (BYI23_B006120), BYI23_E003810.
- CoA + Apo-[acyl-carrier protein] => Acyl-carrier protein + Adenosine 3',5'-bisphosphate. CoA + Apo-[acyl-carrier protein] <=> Adenosine 3',5'-bisphosphate + Acyl-carrier protein (R01625, EC 2.7.8.7, 2.7.8.-). Catalysed by holo-[acyl-carrier protein] synthase: BYI23_A018900; 4'-phosphopantetheinyl transferase: BYI23_B008570.
- Pyruvate => (S)-2-Acetolactate. (S)-2-Acetolactate + CO2 <=> 2 Pyruvate (R00226, EC 2.2.1.6). Catalysed by acetolactate synthase I/II/III large subunit: BYI23_A017810, BYI23_A026380, BYI23_B002040, BYI23_C006860, BYI23_C007100, BYI23_C011320; acetolactate synthase I/III small subunit: BYI23_A017800.
- (S)-2-Acetolactate => (R)-2,3-Dihydroxy-3-methylbutanoate. (R)-2,3-Dihydroxy-3-methylbutanoate + NADP+ <=> (S)-2-Acetolactate + NADPH + H+ (R04439, EC 1.1.1.86). Catalysed by ketol-acid reductoisomerase: BYI23_A017790.
- (R)-2,3-Dihydroxy-3-methylbutanoate => 3-Methyl-2-oxobutanoic acid. (R)-2,3-Dihydroxy-3-methylbutanoate <=> 3-Methyl-2-oxobutanoic acid + H2O (R04441, EC 4.2.1.9). Catalysed by dihydroxy-acid dehydratase: BYI23_A005880, BYI23_C009780.
- Pantetheine => Pantetheine 4'-phosphate. ATP + Pantetheine <=> ADP + Pantetheine 4'-phosphate (R02971, EC 2.7.1.33). Catalysed by type III pantothenate kinase: BYI23_A001490.
- N-((R)-Pantothenoyl)-L-cysteine => (R)-4'-Phosphopantothenoyl-L-cysteine. ATP + N-((R)-Pantothenoyl)-L-cysteine <=> ADP + (R)-4'-Phosphopantothenoyl-L-cysteine (R04391, EC 2.7.1.33). Catalysed by type III pantothenate kinase: BYI23_A001490.

## Compounds on the reference map, across all species
CoA; Pyruvate; L-Aspartate; Adenosine 3',5'-bisphosphate; L-Cysteine; beta-Alanine; Uracil; 3-Methyl-2-oxobutanoic acid; L-Valine; Acyl-carrier protein; 5,6-Dihydrouracil; (R)-Pantoate; Spermine; Pantetheine; Pantothenate; Dephospho-CoA; 2-Dehydropantoate; (R)-4-Dehydropantoate; (R)-3,3-Dimethylmalate; Pantetheine 4'-phosphate; 3-Ureidopropionate; D-4'-Phosphopantothenate; Apo-[acyl-carrier protein]; N-((R)-Pantothenoyl)-L-cysteine; (R)-2,3-Dihydroxy-3-methylbutanoate; (R)-4'-Phosphopantothenoyl-L-cysteine; 3-Aminopropanal; Pantothenol; (S)-2-Acetolactate; (R)-4-Phosphopantoate

## Modules complete in this genome
- Valine/isoleucine biosynthesis, pyruvate => valine / 2-oxobutanoate => isoleucine (M00019)
- Pyrimidine degradation, uracil => beta-alanine, thymine => 3-aminoisobutanoate (M00046)
- Pantothenate biosynthesis, valine/L-aspartate => pantothenate (M00119)
- Coenzyme A biosynthesis, pantothenate => CoA (M00120)

## Related pathways
- Glycolysis / Gluconeogenesis; Pyrimidine metabolism; Alanine, aspartate and glutamate metabolism; Cysteine and methionine metabolism; Arginine and proline metabolism; beta-Alanine metabolism; Propanoate metabolism
